One subsystem of Minicystis-rosea (paromita98/RECONSTRUCTION-OF-GENOME-SCALE-METABOLIC-MODEL), a genome-scale metabolic model of Minicystis rosea: 41 reactions and 10 genes.

- H2O + NADP + 2,5-Dioxopentanoate <=> 2 H+ + 2-Oxoglutarate + NADPH in the cytosol. 2,5-dioxopentanoate:NADP+ 5-oxidoreductase (EC 1.2.1.3, 1.1.1.70), encoded by NZ_CP016211_1_13020387_13018873 or NZ_CP016211_1_14442815_14441388 or NZ_CP016211_1_15517313_15515907 or NZ_CP016211_1_2847230_2848525 or NZ_CP016211_1_6107594_6108952 or NZ_CP016211_1_6728941_6727532.
- H2O + NAD + Acetaldehyde => 2 H+ + NADH + Acetate in the cytosol. Acetaldehyde:NAD+ oxidoreductase (EC 1.2.1.3, 1.1.1.70), encoded by NZ_CP016211_1_13020387_13018873 or NZ_CP016211_1_15517313_15515907 or NZ_CP016211_1_2847230_2848525 or NZ_CP016211_1_6107594_6108952 or NZ_CP016211_1_6728941_6727532.
- 2 H+ + NADH + beta-Alanine <=> H2O + NAD + 3-Aminopropanal in the cytosol. 3-aminopropanal:NAD+ oxidoreductase (EC 1.2.1.3, 1.1.1.70), encoded by NZ_CP016211_1_13020387_13018873 or NZ_CP016211_1_14442815_14441388 or NZ_CP016211_1_15517313_15515907 or NZ_CP016211_1_2847230_2848525 or NZ_CP016211_1_6107594_6108952 or NZ_CP016211_1_6728941_6727532.
- H2O + NAD + D-Glyceraldehyde => 2 H+ + NADH + Glycerate in the cytosol. D-Glyceraldehyde:NAD+ oxidoreductase (EC 1.2.1.3, 1.1.1.70), encoded by NZ_CP016211_1_13020387_13018873 or NZ_CP016211_1_15517313_15515907 or NZ_CP016211_1_2847230_2848525 or NZ_CP016211_1_6107594_6108952 or NZ_CP016211_1_6728941_6727532.
- H2O + NADP + 4-Aminobutanal => 2 H+ + NADPH + GABA in the cytosol. 4-Aminobutyraldehyde:NAD+ oxidoreductase (EC 1.2.1.3, 1.1.1.70), encoded by NZ_CP016211_1_13020387_13018873 or NZ_CP016211_1_15517313_15515907 or NZ_CP016211_1_2847230_2848525 or NZ_CP016211_1_6107594_6108952 or NZ_CP016211_1_6728941_6727532.
- H2O + O2 + Tryptamine => H2O2 + NH3 + Indoleacetaldehyde in the cytosol. Tryptamine:oxygen oxidoreductase(deaminating)(flavin-containing) (EC 1.4.3.4, 1.4.3.9), encoded by NZ_CP016211_1_7279936_7278818.
- H2O + NAD + Indoleacetaldehyde <=> 2 H+ + NADH + Indoleacetate in the cytosol. Indole-3-acetaldehyde:NAD+ oxidoreductase (EC 1.2.1.3, 1.1.1.70), encoded by NZ_CP016211_1_13020387_13018873 or NZ_CP016211_1_15517313_15515907 or NZ_CP016211_1_2847230_2848525 or NZ_CP016211_1_6107594_6108952 or NZ_CP016211_1_6728941_6727532.
- H2O + O2 + Tyramine => H2O2 + NH3 + 4-Hydroxyphenylacetaldehyde in the cytosol. Tyramine:oxygen oxidoreductase(deaminating)(flavin-containing) (EC 1.4.3.4, 1.4.3.9), encoded by NZ_CP016211_1_7279936_7278818.
- H2O + O2 + Aminoacetone => H2O2 + NH3 + 2-Oxopropanal in the cytosol. Aminoacetone:oxygen oxidoreductase(deaminating)(flavin-containing) (EC 1.4.3.4, 1.4.3.9), encoded by NZ_CP016211_1_7279936_7278818.
- H2O + O2 + Arterenol => H2O2 + NH3 + 3,4-Dihydroxymandelaldehyde in the cytosol. 4-[(1R)-2-Amino-1-hydroxyethyl]-1,2-benzenediol:oxygen oxidoreductase(deaminating)(flavin-containing) (EC 1.4.3.4, 1.4.3.9), encoded by NZ_CP016211_1_7279936_7278818.
- H2O + NAD + 3,4-Dihydroxymandelaldehyde <=> 2 H+ + NADH + Dihydroxymandelic acid in the cytosol. 3,4-Dihydroxymandelaldehyde:NAD+ oxidoreductase (EC 1.2.1.3, 1.1.1.70), encoded by NZ_CP016211_1_13020387_13018873 or NZ_CP016211_1_15517313_15515907 or NZ_CP016211_1_2847230_2848525 or NZ_CP016211_1_6107594_6108952 or NZ_CP016211_1_6728941_6727532.
- H2O + NAD + 4-Aminobutanal => 2 H+ + NADH + GABA in the cytosol. 4-aminobutanal:NAD+ 1-oxidoreductase (EC 1.2.1.3, 1.1.1.70), encoded by NZ_CP016211_1_13020387_13018873 or NZ_CP016211_1_14442815_14441388 or NZ_CP016211_1_15517313_15515907 or NZ_CP016211_1_2847230_2848525 or NZ_CP016211_1_6107594_6108952 or NZ_CP016211_1_6728941_6727532.
- H2O + O2 + Phenethylamine => H2O2 + NH3 + alpha-Tolualdehyde in the cytosol. Phenethylamine:oxygen oxidoreductase (deaminating) (EC 1.4.3.4, 1.4.3.9), encoded by NZ_CP016211_1_7279936_7278818.
- H2O + O2 + Serotonin => H2O2 + NH3 + 5-Hydroxyindoleacetaldehyde in the cytosol. 5-Hydroxytryptamine:oxygen oxidoreductase(deaminating)(flavin-containing) (EC 1.4.3.4, 1.4.3.9), encoded by NZ_CP016211_1_7279936_7278818.
- H2O + NAD + 5-Hydroxyindoleacetaldehyde <=> 2 H+ + NADH + 5-Hydroxyindoleacetate in the cytosol. 5-Hydroxyindoleacetaldehyde:NAD+ oxidoreductase (EC 1.2.1.3, 1.1.1.70), encoded by NZ_CP016211_1_13020387_13018873 or NZ_CP016211_1_15517313_15515907 or NZ_CP016211_1_2847230_2848525 or NZ_CP016211_1_6107594_6108952 or NZ_CP016211_1_6728941_6727532.
- H2O + O2 + L-Adrenaline => H2O2 + Methanamine + 3,4-Dihydroxymandelaldehyde in the cytosol. 4-[(1R)-1-Hydroxy-2-(methylamino)ethyl]-1,2-benzenediol:oxygen oxidoreductase(deaminating)(flavin-containing) (EC 1.4.3.4, 1.4.3.9), encoded by NZ_CP016211_1_7279936_7278818.
- H2O + NAD + 2-Propyn-1-al <=> 2 H+ + NADH + Propynoate in the cytosol. 2-Propyn-1-al:NAD+ oxidoreductase (EC 1.2.1.3, 1.1.1.70), encoded by NZ_CP016211_1_13020387_13018873 or NZ_CP016211_1_15517313_15515907 or NZ_CP016211_1_2847230_2848525 or NZ_CP016211_1_6107594_6108952 or NZ_CP016211_1_6728941_6727532.
- 2 H2O + NAD + Glucurone => 3 H+ + NADH + D-Glucarate in the cytosol. D-Glucuronolactone:NAD+ oxidoreductase (EC 1.2.1.3, 1.1.1.70), encoded by NZ_CP016211_1_13020387_13018873 or NZ_CP016211_1_15517313_15515907 or NZ_CP016211_1_2847230_2848525 or NZ_CP016211_1_6107594_6108952 or NZ_CP016211_1_6728941_6727532.
- H2O + NAD + 4-Trimethylammoniobutanal <=> 2 H+ + NADH + gamma-butyrobetaine in the cytosol. 4-Trimethylammoniobutanal:NAD+ 1-oxidoreductase (EC 1.2.1.3, 1.1.1.70), encoded by NZ_CP016211_1_13020387_13018873 or NZ_CP016211_1_14442815_14441388 or NZ_CP016211_1_15517310_15515874 or NZ_CP016211_1_2847230_2848525 or NZ_CP016211_1_3995196_3993784 or NZ_CP016211_1_6107579_6108919 or NZ_CP016211_1_6728941_6727532.
- H2O + NAD + 3-Oxo-2-methylpropanoate <=> 2 H+ + NADH + Methylmalonate in the cytosol. (S)-Methylmalonate semialdehyde:NAD+ oxidoreductase (EC 1.2.1.3, 1.1.1.70), encoded by NZ_CP016211_1_13020387_13018873 or NZ_CP016211_1_15517313_15515907 or NZ_CP016211_1_2847230_2848525 or NZ_CP016211_1_6107594_6108952 or NZ_CP016211_1_6728941_6727532.
- H2O + O2 + N-Acetylputrescine => H2O2 + NH3 + N4-Acetylaminobutanal in the cytosol. N-Acetylputrescine:oxygen oxidoreductase(deaminating)(flavin-containing) (EC 1.4.3.4, 1.4.3.9), encoded by NZ_CP016211_1_7279936_7278818.
- H2O + NAD + N4-Acetylaminobutanal <=> 2 H+ + NADH + 4-Acetamidobutanoate in the cytosol. N4-Acetylaminobutanal:NAD+ oxidoreductase (EC 1.2.1.3, 1.1.1.70), encoded by NZ_CP016211_1_13020387_13018873 or NZ_CP016211_1_15517313_15515907 or NZ_CP016211_1_2847230_2848525 or NZ_CP016211_1_6107594_6108952 or NZ_CP016211_1_6728941_6727532.
- H2O + NAD + Imidazole acetaldehyde <=> 2 H+ + NADH + 4-Imidazoleacetate in the cytosol. Imidazole acetaldehyde:NAD+ oxidoreductase (EC 1.2.1.3, 1.1.1.70), encoded by NZ_CP016211_1_13020387_13018873 or NZ_CP016211_1_15517313_15515907 or NZ_CP016211_1_2847230_2848525 or NZ_CP016211_1_6107594_6108952 or NZ_CP016211_1_6728941_6727532.
- H2O + O2 + Dopamine => H2O2 + NH3 + Protocatechuatealdehyde in the cytosol. 4-(2-Aminoethyl)-1,2-benzenediol:oxygen oxidoreductase(deaminating)(flavin-containing) (EC 1.4.3.4, 1.4.3.9), encoded by NZ_CP016211_1_7279936_7278818.
- H2O + NAD + Protocatechuatealdehyde <=> 2 H+ + NADH + Homoprotocatechuate in the cytosol. 3,4-Dihydroxyphenylacetaldehyde:NAD+ oxidoreductase (EC 1.2.1.3, 1.1.1.70), encoded by NZ_CP016211_1_13020387_13018873 or NZ_CP016211_1_15517313_15515907 or NZ_CP016211_1_2847230_2848525 or NZ_CP016211_1_6107594_6108952 or NZ_CP016211_1_6728941_6727532.
- H2O + NAD + 3alpha,7alpha-Dihydroxy-5beta-cholestan-26-al <=> 2 H+ + NADH + 3alpha,7alpha-Dihydroxy-5beta-cholestanate in the cytosol. 3alpha,7alpha-Dihydroxy-5beta-cholestan-26-al:NAD+ oxidoreductase (EC 1.2.1.3, 1.1.1.70), encoded by NZ_CP016211_1_13020387_13018873 or NZ_CP016211_1_15517313_15515907 or NZ_CP016211_1_2847230_2848525 or NZ_CP016211_1_6107594_6108952 or NZ_CP016211_1_6728941_6727532.
- H2O + O2 + 3-Methylhistamine => H2O2 + NH3 + Methylimidazoleacetaldehyde in the cytosol. N-Methylhistamine:oxygen oxidoreductase (deaminating) (copper-containing) (EC 1.4.3.4, 1.4.3.9), encoded by NZ_CP016211_1_7279936_7278818.
- H2O + O2 + 3-Methoxytyramine => H2O2 + NH3 + 3-Methoxy-4-hydroxyphenylacetaldehyde in the cytosol. 3-Methoxytyramine:oxygen oxidoreductase (deaminating) (copper-containing) (EC 1.4.3.4, 1.4.3.9), encoded by NZ_CP016211_1_7279936_7278818.
- H2O + O2 + L-Normetanephrine => H2O2 + NH3 + 3-Methoxy-4-hydroxyphenylglycolaldehyde in the cytosol. L-Normetanephrine:oxygen oxidoreductase (deaminating) (copper-containing) (EC 1.4.3.4, 1.4.3.9), encoded by NZ_CP016211_1_7279936_7278818.
- H2O + NAD + 3-Methoxy-4-hydroxyphenylglycolaldehyde <=> 2 H+ + NADH + Vanillylmandelic acid in the cytosol. 3-Methoxy-4-hydroxyphenylglycolaldehyde:NAD+ oxidoreductase (EC 1.2.1.3, 1.1.1.70), encoded by NZ_CP016211_1_13020387_13018873 or NZ_CP016211_1_15517313_15515907 or NZ_CP016211_1_2847230_2848525 or NZ_CP016211_1_6107594_6108952 or NZ_CP016211_1_6728941_6727532.
- H2O + O2 + L-Metanephrine => H2O2 + Methanamine + 3-Methoxy-4-hydroxyphenylglycolaldehyde in the cytosol. L-Metanephrine:oxygen oxidoreductase (deaminating) (flavin-containing) (EC 1.4.3.4, 1.4.3.9), encoded by NZ_CP016211_1_7279936_7278818.
- O2 + 3-Hydroxykynurenamine => H2O2 + NH3 + Quinoline-4,8-diol in the cytosol. 3-Hydroxykynurenamine:oxygen oxidoreductase(deaminating)(flavin-containing) (EC 1.4.3.4, 1.4.3.9), encoded by NZ_CP016211_1_7279936_7278818.
- O2 + 5-Hydroxykynurenamine => H2O2 + NH3 + Quinoline-4,6-diol in the cytosol. 5-Hydroxykynurenamine:oxygen oxidoreductase(deaminating)(flavin-containing) (EC 1.4.3.4, 1.4.3.9), encoded by NZ_CP016211_1_7279936_7278818.
- H2O + NAD + 2-Chloroethanal <=> 2 H+ + NADH + Chloroacetic acid in the cytosol. Chloroacetaldehyde:NAD+ oxidoreductase (EC 1.2.1.3, 1.1.1.70), encoded by NZ_CP016211_1_13020387_13018873 or NZ_CP016211_1_15517313_15515907 or NZ_CP016211_1_2847230_2848525 or NZ_CP016211_1_6107594_6108952 or NZ_CP016211_1_6728941_6727532.
- H2O + NAD + Perillaldehyde <=> 2 H+ + NADH + Perillic acid in the cytosol. Aldehyde:NAD+ oxidoreductase (EC 1.2.1.3, 1.1.1.70), encoded by NZ_CP016211_1_13020387_13018873 or NZ_CP016211_1_15517313_15515907 or NZ_CP016211_1_2847230_2848525 or NZ_CP016211_1_6107594_6108952 or NZ_CP016211_1_6728941_6727532.
- H2O + NAD + octanal <=> 2 H+ + NADH + octanoate in the cytosol. 1-octanal dehydrogenase (NAD+) (EC 1.2.1.3, 1.1.1.70), encoded by NZ_CP016211_1_13020387_13018873 or NZ_CP016211_1_15517313_15515907 or NZ_CP016211_1_2847230_2848525 or NZ_CP016211_1_6107594_6108952 or NZ_CP016211_1_6728941_6727532.
- H2O + NAD + 1-Octanal <=> 2 H+ + NADH + octanoate in the cytosol. fatty aldehyde dehydrogenase (EC 1.2.1.3, 1.1.1.70), encoded by NZ_CP016211_1_13020387_13018873 or NZ_CP016211_1_15517313_15515907 or NZ_CP016211_1_2847230_2848525 or NZ_CP016211_1_6107594_6108952 or NZ_CP016211_1_6728941_6727532.
- H2O + O2 + Didemethylcitalopram => H2O2 + NH3 + Citalopram aldehyde in the cytosol. didemethylcitalopram:oxygen oxidoreductase(deaminating)(flavin-containing) (EC 1.4.3.4, 1.4.3.9), encoded by NZ_CP016211_1_7279936_7278818.
- H2O + O2 + Citalopram => H2O2 + Citalopram aldehyde + (CH3)2NH in the cytosol. Citalopram:oxygen oxidoreductase(deaminating)(flavin-containing) (EC 1.4.3.4, 1.4.3.9), encoded by NZ_CP016211_1_7279936_7278818.
- H2O + O2 + Demethylcitalopram => H2O2 + Methanamine + Citalopram aldehyde in the cytosol. Demethylcitalopram:oxygen oxidoreductase(deaminating)(flavin-containing) (EC 1.4.3.4, 1.4.3.9), encoded by NZ_CP016211_1_7279936_7278818.
- H2O + NAD + 3-Butyn-1-al <=> 2 H+ + NADH + 3-Butynoate in the cytosol. 3-Butyn-1-al:NAD+ oxidoreductase (EC 1.2.1.3, 1.1.1.70), encoded by NZ_CP016211_1_13020387_13018873 or NZ_CP016211_1_15517313_15515907 or NZ_CP016211_1_2847230_2848525 or NZ_CP016211_1_6107594_6108952 or NZ_CP016211_1_6728941_6727532.

Genes: NZ_CP016211_1_13020387_13018873, NZ_CP016211_1_14442815_14441388, NZ_CP016211_1_15517313_15515907, NZ_CP016211_1_2847230_2848525, NZ_CP016211_1_6107594_6108952, NZ_CP016211_1_6728941_6727532, NZ_CP016211_1_7279936_7278818, NZ_CP016211_1_15517310_15515874, NZ_CP016211_1_3995196_3993784, NZ_CP016211_1_6107579_6108919

Subsystem: putrescine degradation III